Propanoate metabolism in Bacteroides uniformis ERR2230119
Subsystem of AGORA2 Bacteroides uniformis ERR2230119, a genome-scale metabolic model of Bacteroides uniformis ERR2230119, version 2.01. It holds 6 reactions and 13 genes.

- Acetoacetate + ATP + CoA => Acetoacetyl-CoA + AMP + Diphosphate in the cytosol. Acetoacetyl Coenzyme A:Acetate Coa-Transferase (EC 6.2.1.16), encoded by unknown gene and (ERR2230119.contigs.RAST.CDS.3532 or ERR2230119.contigs.RAST.CDS.1091 or ERR2230119.contigs.RAST.CDS.2149 or ERR2230119.contigs.RAST.CDS.2922 or ERR2230119.contigs.RAST.CDS.4127 or ERR2230119.contigs.RAST.CDS.3235 or ERR2230119.contigs.RAST.CDS.3947). Rhea 16120; KEGG R01357; MetaNetX MNXR95136.
- Succinyl-CoA <=> (R)-methylmalonyl-CoA(5-) in the cytosol. Methylmalonyl-CoA mutase (EC 5.4.99.2), encoded by ERR2230119.contigs.RAST.CDS.2738 or ERR2230119.contigs.RAST.CDS.2739. MetaNetX MNXR3604.
- (R)-methylmalonyl-CoA(5-) <=> (S)-methylmalonyl-CoA(5-) in the cytosol. methylmalonyl-CoA epimerase (EC 5.1.99.1), encoded by ERR2230119.contigs.RAST.CDS.1641. MetaNetX MNXR83385.
- 2-Oxobutanoate + CoA => Formate + Propanoyl-CoA in the cytosol. 2-Oxobutanoate formate lyase (EC 2.3.1.54), encoded by ERR2230119.contigs.RAST.CDS.3398. MetaNetX MNXR3938.
- phosphate + Propanoyl-CoA => CoA + Propanoyl phosphate in the cytosol. Phosphate acetyltransferase (EC 2.3.1.8), encoded by ERR2230119.contigs.RAST.CDS.4232. MetaNetX MNXR4501.
- ADP + Propanoyl phosphate <=> ATP + Propionate in the cytosol. Propionate kinase (EC 2.7.2.1), encoded by ERR2230119.contigs.RAST.CDS.4233. MetaNetX MNXR4375.